Gut microbiome atlas model msp_1843: Streptomycin biosynthesis
Organism: unclassified Bacteroides (metagenomic species pangenome msp_1843)
6 reactions.
The model file names no subsystems; reactions are grouped by the subsystem or pathway that their identifiers have in BiGG, VMH, KEGG or MetaCyc, so a group may be only a fragment of its pathway.

reaction | equation | compartment | EC | gene rule | PMID
ATP:D-glucose 6-phosphotransferase | ATP + D-Glucose → ADP + D-glucose-6-phosphate | cytosol | 2.7.1.1, 2.7.1.2 | - | -
1D-myo-inositol-3-phosphate lyase (isomerizing) | D-glucose-6-phosphate ⇌ Inositol 3-phosphate | cytosol | 5.5.1.4 | - | -
1D-myo-Inositol 3-phosphate phosphahydrolase | H2O + Inositol 3-phosphate → Phosphate + H+ + L-Inositol | cytosol | 3.1.3.25 | - | -
myo-Inositol:NAD+ 2-oxidoreductase | NADH + H+ + 2-Inosose → NAD + L-Inositol | cytosol | 1.1.1.18 | - | -
dTDPglucose 4,6-hydro-lyase | dTDPglucose → H2O + dTDP-4-oxo-6-deoxy-D-glucose | cytosol | 4.2.1.46 | - | -
dTDP-6-deoxy-L-mannose:NADP+ 4-oxidoreductase | NADPH + H+ + dTDP-4-oxo-L-rhamnose → NADP + dTDP-rhamnose | cytosol | 1.1.1.133 | - | -